Pyridoxal 5'-phosphate biosynthesis in Streptomyces mesophilus

Class: Cofactor biosynthesis. Proteins placed by automatic annotation (unreviewed entries).

Member: pyridoxal 5'-phosphate synthase (glutamine hydrolyzing) (EC 4.3.3.6). Genes: pdxS (G6045_04790, A0A6G4XDS1)
  aldehydo-D-ribose 5-phosphate + D-glyceraldehyde 3-phosphate + L-glutamine = pyridoxal 5'-phosphate + L-glutamate + phosphate + 3 H2O + H(+) [RHEA:31507]
Member: pyridoxal 5'-phosphate synthase (glutamine hydrolyzing) (EC 4.3.3.6); glutaminase (EC 3.5.1.2). Genes: pdxT (G6045_04795, A0A6G4XEC4)
  aldehydo-D-ribose 5-phosphate + D-glyceraldehyde 3-phosphate + L-glutamine = pyridoxal 5'-phosphate + L-glutamate + phosphate + 3 H2O + H(+) [RHEA:31507]
  L-glutamine + H2O = L-glutamate + NH4(+) [RHEA:15889]
